L-methionine biosynthesis via salvage pathway in Qipengyuania vulgaris

Class: Amino-acid biosynthesis. Proteins placed by automatic annotation (unreviewed entries).

Sub-pathway: S-methyl-5-thio-alpha-D-ribose 1-phosphate from S-methyl-5'-thioadenosine (phosphorylase route)
Step 1 of 1: S-methyl-5'-thioadenosine phosphorylase (EC 2.4.2.28). Genes: mtnP (GRI69_12155, A0A844XSV1)
  S-methyl-5'-thioadenosine + phosphate = 5-(methylsulfanyl)-alpha-D-ribose 1-phosphate + adenine [RHEA:11852]
